Organism: Erythrobacter litoralis HTCC2594, genome GCF_000013005.1 (Alphaproteobacteria); 18 of 20 orthologous groups of one pathway present.

- PurF, Glutamine phosphoribosylpyrophosphate amidotransferase (COG0034; EC 2.4.2.14): EL2594_RS06940 (WP_011414331.1, 490 aa)
- PurD, Phosphoribosylamine-glycine ligase (COG0151; EC 6.3.4.13): EL2594_RS12505 (WP_011415457.1, 426 aa)
- PurN, Folate-dependent phosphoribosylglycinamide formyltransferase (COG0299; EC 2.1.2.2): EL2594_RS08765 (WP_011414693.1, 322 aa)
- PurT, Formate-dependent phosphoribosylglycinamide formyltransferase (COG0027; EC 2.1.2.-): EL2594_RS09365 (WP_011414816.1, 390 aa)
- PurU, Formyltetrahydrofolate hydrolase (COG0788; EC 3.5.1.10): EL2594_RS14320 (WP_011415824.1, 284 aa)
- PurL1, Phosphoribosylformylglycinamidine (FGAM) synthase, synthetase domain (COG0046; EC 6.3.5.3): EL2594_RS05500 (WP_011414039.1, 744 aa)
- PurL2, Phosphoribosylformylglycinamidine (FGAM) synthase, glutamine amidotransferase domain (COG0047; EC 6.3.5.3): EL2594_RS02405 (WP_011413456.1, 223 aa)
- PurS, Phosphoribosylformylglycinamidine (FGAM) synthase, PurS subunit (COG1828; EC 6.3.5.3): EL2594_RS02410 (WP_011413457.1, 77 aa)
- PurM, Phosphoribosylaminoimidazole (AIR) synthetase (COG0150; EC 6.3.3.1): EL2594_RS08760 (WP_011414692.1, 368 aa)
- PurK, Phosphoribosylaminoimidazole carboxylase (NCAIR synthetase) (COG0026; EC 6.3.4.18): EL2594_RS13355 (WP_011415629.1, 351 aa)
- PurE, Phosphoribosylcarboxyaminoimidazole (NCAIR) mutase (COG0041; EC 5.4.99.18): EL2594_RS13360 (WP_041685372.1, 160 aa)
- PurC, Phosphoribosylaminoimidazole-succinocarboxamide (SAICAR) synthase (COG0152; EC 6.3.2.6): EL2594_RS02425 (WP_011413460.1, 272 aa)
- PurB, Adenylosuccinate lyase (COG0015; EC 4.3.2.2): EL2594_RS07485 (WP_011414439.1, 436 aa)
- PurH, Phosphoribosylaminoimidazolecarboxamide formyltransferase (AICAR transformylase) (COG0138; EC 2.1.2.3): EL2594_RS12330 (WP_011415422.1, 528 aa)
- PurA, Adenylosuccinate synthase (COG0104; EC 6.3.4.4): EL2594_RS01970 (WP_011413367.1, 429 aa)
- GuaB, IMP dehydrogenase/GMP reductase (COG0516; EC 1.1.1.205): EL2594_RS07015 (WP_155806006.1, 487 aa)
- GuaA1, GMP synthase, glutamine amidotransferase domain (COG0518; EC 6.3.5.2): EL2594_RS11525 (WP_011415257.1, 524 aa)
- GuaA2, GMP synthase, PP-ATPase domain/subunit (COG0519; EC 6.3.5.2): EL2594_RS11525 (WP_011415257.1, 524 aa)
Not found in this genome: PurP (COG1759), PurO (COG3363)

Pathway or system: Purine biosynthesis.
